Organism: Cepphus grylle. Proteins placed by automatic annotation (unreviewed entries).

Sub-pathway: GMP from XMP (L-Gln route)
Step 1 of 1: GMP synthase (glutamine-hydrolyzing) (EC 6.3.5.2). Genes: Gmps (CEPGRY_R08532, A0A7L3RVA4)
  XMP + L-glutamine + ATP + H2O = GMP + L-glutamate + AMP + diphosphate + 2 H(+) [RHEA:11680]

Pathway: GMP biosynthesis (purine metabolism) in Cepphus grylle.
